Organism: Sulfuriflexus mobilis aks1, genome GCF_003967195.1 (Gammaproteobacteria); 1 of 18 orthologous groups of one pathway present.

- TraF, Type IV secretion/DNA transfer system protease TraF (COG4959): EL386_RS09030 (WP_126455469.1, 265 aa)
Not found in this genome: VirB1 (COG6031), VirB2 (COG3838), VirB3 (COG3702), VirB4 (COG3451), VirB5 (COG6032), VirB6 (COG3704), VirB7 (COG6033), VirB8 (COG3736), VirB9 (COG3504), VirB10 (COG2948), VirB11 (COG0630), VirD2 (COG3843), VirD4 (COG3505), VirJ (COG3946), TrbD (COG5268), TrbF (COG3701), TrbL (COG3846)

Pathway or system: Type IV secretion system.
